One subsystem of Lachancea_fermentati (Yeast-Species-GEMs, models), a genome-scale metabolic model of Lachancea fermentati: 30 reactions and 25 genes.

- 1-pyrroline-5-carboxylate + 2 H2O + NAD <-> H+ + L-glutamate + NADH in the mitochondrion. 1-pyrroline-5-carboxylate dehydrogenase (EC 1.2.1.88), encoded by A0A1G4MG32_LACFM. MetaNetX MNXR102301.
- L-glutamate + oxaloacetate -> 2-oxoglutarate + L-aspartate in the mitochondrion. aspartate transaminase (EC 2.6.1.1), encoded by A0A1G4MEY4_LACFM. KEGG R00355; MetaNetX MNXR96079.
- 2-oxoglutarate + L-alanine <-> L-glutamate + pyruvate in the mitochondrion. L-alanine transaminase (EC 2.6.1.2), encoded by A0A1G4MK45_LACFM. KEGG R00258; MetaNetX MNXR95698.
- 2-oxoglutarate + erythro-4-hydroxy-L-glutamic acid -> 4-hydroxy-2-oxoglutarate + L-glutamate in the mitochondrion. L-erythro-4-hydroxyglutamate:2-oxoglutarate aminotransferase (EC 2.6.1.1), encoded by A0A1G4MEY4_LACFM. MetaNetX MNXR97908.
- 5'-phosphoribosyl-4-(N-succinocarboxamide)-5-aminoimidazole -> AICAR + fumarate in the cytoplasm. adenylosuccinate lyase (AICAR) (EC 4.3.2.2), encoded by A0A1G4M812_LACFM. KEGG R04559; MetaNetX MNXR108966.
- adenylo-succinate <-> AMP + fumarate in the cytoplasm. adenylosuccinate lyase (EC 4.3.2.2), encoded by A0A1G4M812_LACFM. KEGG R01083; MetaNetX MNXR95493.
- (N(omega)-L-arginino)succinic acid <-> fumarate + L-arginine in the cytoplasm. argininosuccinate lyase (EC 4.3.2.1), encoded by A0A1G4MFU5_LACFM or A0A1G4MFD6_LACFM. KEGG R01086; MetaNetX MNXR95948.
- glyoxylate + L-alanine -> L-glycine + pyruvate in the cytoplasm. alanine glyoxylate aminotransferase (EC 2.6.1.44), encoded by A0A1G4M8B2_LACFM. KEGG R00369; MetaNetX MNXR95618.
- 1-pyrroline-3-hydroxy-5-carboxylic acid + 2 H2O + NAD <-> erythro-4-hydroxy-L-glutamic acid + H+ + NADH in the mitochondrion. L-1-pyrroline-3-hydroxy-5-carboxylate dehydrogenase (EC 1.2.1.88), encoded by A0A1G4MG32_LACFM. KEGG R04444; MetaNetX MNXR102616.
- H2O + L-4-hydroxyglutamic semialdehyde + NAD <-> erythro-4-hydroxy-L-glutamic acid + 2 H+ + NADH in the mitochondrion. L-4-hydroxyglutamate semialdehyde dehydrogenase (EC 1.2.1.88), encoded by A0A1G4MG32_LACFM. KEGG R05051; MetaNetX MNXR95015.
- 2-oxoglutarate + gamma-aminobutyrate -> L-glutamate + succinic semialdehyde in the cytoplasm. 4-aminobutyrate transaminase (EC 2.6.1.19), encoded by A0A1G4MKN8_LACFM. KEGG R01648; MetaNetX MNXR95186.
- 2-oxoglutarate + L-aspartate <-> L-glutamate + oxaloacetate in the cytoplasm. aspartate transaminase (EC 2.6.1.1), encoded by A0A1G4MA93_LACFM or A0A1G4MEY4_LACFM. KEGG R00355; MetaNetX MNXR96079.
- H+ + L-glutamate -> carbon dioxide + gamma-aminobutyrate in the cytoplasm. glutamate decarboxylase (EC 4.1.1.15), encoded by A0A1G4MIR8_LACFM. KEGG R00261; MetaNetX MNXR95942.
- H2O + L-glutamate + NAD -> 2-oxoglutarate + ammonium + H+ + NADH in the cytoplasm. glutamate dehydrogenase (NAD) (EC 1.4.1.2), encoded by A0A1G4MJJ1_LACFM. MetaNetX MNXR100085.
- 2-oxoglutarate + ammonium + H+ + NADPH -> H2O + L-glutamate + NADP(+) in the cytoplasm. glutamate dehydrogenase (NADP) (EC 1.4.1.4), encoded by A0A1G4MC55_LACFM. MetaNetX MNXR100086.
- ammonium + ATP + L-glutamate -> ADP + H+ + L-glutamine + phosphate in the cytoplasm. glutamine synthetase (EC 6.3.1.2), encoded by A0A1G4M8Q1_LACFM. MetaNetX MNXR100024.
- ATP + H2O + L-aspartate + L-glutamine -> AMP + diphosphate + H+ + L-asparagine + L-glutamate in the cytoplasm. asparagine synthase (glutamine-hydrolysing) (EC 6.3.5.4), encoded by A0A1G4MET0_LACFM. KEGG R00578; MetaNetX MNXR96059.
- H2O + L-asparagine -> ammonium + L-aspartate in the cytoplasm. L-asparaginase (EC 3.5.1.1), encoded by A0A1G4M6P4_LACFM. MetaNetX MNXR96056.
- GTP + IMP + L-aspartate -> adenylo-succinate + GDP + 2 H+ + phosphate in the cytoplasm. adenylosuccinate synthase (EC 6.3.4.4), encoded by A0A1G4MJ83_LACFM. KEGG R01135; MetaNetX MNXR95495.
- ATP + L-aspartate + L-citrulline <-> (N(omega)-L-arginino)succinic acid + AMP + diphosphate + H+ in the cytoplasm. argininosuccinate synthase (EC 6.3.4.5), encoded by A0A1G4MHB8_LACFM. KEGG R01954; MetaNetX MNXR95949.
- carbamoyl phosphate + L-aspartate -> H+ + N-carbamoyl-L-aspartate + phosphate in the cytoplasm. aspartate carbamoyltransferase (EC 2.1.3.2, 6.3.5.5), encoded by A0A1G4MIL4_LACFM or A0A1G4MH55_LACFM. KEGG R01397; MetaNetX MNXR96080.
- 2 ATP + bicarbonate + H2O + L-glutamine -> 2 ADP + carbamoyl phosphate + 2 H+ + L-glutamate + phosphate in the cytoplasm. carbamoyl-phosphate synthase (glutamine-hydrolysing) (EC 2.1.3.2, 6.3.5.5), encoded by (A0A1G4MIL4_LACFM and A0A1G4M6K8_LACFM) or (A0A1G4MH55_LACFM and A0A1G4M6K8_LACFM). KEGG R00575; MetaNetX MNXR96485.
- 2-oxoglutarate + H+ + L-glutamine + NADH -> 2 L-glutamate + NAD in the cytoplasm. glutamate synthase (NADH2) (EC 1.4.1.14), encoded by A0A1G4M7J5_LACFM. KEGG R00093; MetaNetX MNXR100289.
- D-fructose 6-phosphate + L-glutamine -> alpha-D-glucosamine 6-phosphate + L-glutamate in the cytoplasm. glutamine-fructose-6-phosphate transaminase (EC 2.6.1.16), encoded by A0A1G4MEY3_LACFM. KEGG R00768; MetaNetX MNXR106675.
- H2O + L-glutamine + PRPP -> 5-phosphoribosylamine + diphosphate + L-glutamate in the cytoplasm. phosphoribosylpyrophosphate amidotransferase (EC 2.4.2.14), encoded by A0A1G4MEC1_LACFM. KEGG R01072; MetaNetX MNXR100287.
- H2O + NADP(+) + succinic semialdehyde -> 2 H+ + NADPH + succinate in the cytoplasm. succinate-semialdehyde dehydrogenase (NADP) (EC 1.2.1.16), encoded by A0A1G4MKC3_LACFM or A0A1G4MAA4_LACFM. KEGG R00714; MetaNetX MNXR104541.
- 2-oxoglutarate + erythro-4-hydroxy-L-glutamic acid -> 4-hydroxy-2-oxoglutarate + L-glutamate in the cytoplasm. L-erythro-4-hydroxyglutamate:2-oxoglutarate aminotransferase (EC 2.6.1.1), encoded by A0A1G4MA93_LACFM. MetaNetX MNXR97908.
- 2-oxoglutarate + L-aspartate <-> L-glutamate + oxaloacetate in the peroxisome. aspartate transaminase (EC 2.6.1.1), encoded by A0A1G4MA93_LACFM. KEGG R00355; MetaNetX MNXR96079.
- 3-(4-hydroxyphenyl)pyruvate + L-glutamate -> 2-oxoglutarate + L-tyrosine in the peroxisome. tyrosine transaminase (EC 2.6.1.1), encoded by A0A1G4MA93_LACFM. KEGG R00734; MetaNetX MNXR105000.
- 2-oxoglutarate + erythro-4-hydroxy-L-glutamic acid -> 4-hydroxy-2-oxoglutarate + L-glutamate in the peroxisome. L-erythro-4-hydroxyglutamate:2-oxoglutarate aminotransferase (EC 2.6.1.1), encoded by A0A1G4MA93_LACFM. MetaNetX MNXR97908.

Genes: A0A1G4MG32_LACFM, A0A1G4MKN8_LACFM, A0A1G4M812_LACFM, A0A1G4MJ83_LACFM, A0A1G4M8B2_LACFM, A0A1G4MFU5_LACFM, A0A1G4MFD6_LACFM, A0A1G4MHB8_LACFM, A0A1G4MET0_LACFM, A0A1G4MIL4_LACFM, A0A1G4MH55_LACFM, A0A1G4MA93_LACFM, A0A1G4MEY4_LACFM, A0A1G4M6K8_LACFM, A0A1G4MIR8_LACFM, A0A1G4MJJ1_LACFM, A0A1G4MC55_LACFM, A0A1G4M7J5_LACFM, A0A1G4M8Q1_LACFM, A0A1G4MEY3_LACFM, A0A1G4MK45_LACFM, A0A1G4M6P4_LACFM, A0A1G4MEC1_LACFM, A0A1G4MKC3_LACFM, A0A1G4MAA4_LACFM

Subsystem: Alanine, aspartate and glutamate metabolism